Sulfur metabolism in Rickettsia africae (strain ESF-5)
Subsystem of Path2Models BMID000000141157, a genome-scale metabolic model of Rickettsia africae (strain ESF-5). It holds 2 reactions and 1 gene.
The model assigns no subsystems; reactions are grouped by the KEGG pathway of their KEGG reaction, so a group may be only a fragment of its pathway. Arrows are two-way because the pipeline did not curate directions.

- H2O + 3'-phosphoadenosine-5'-phosphosulfate <=> adenosine 5'-phosphosulfate + phosphate in the intracellular. 3'-Phospho-5'-adenylyl sulfate 3'-phosphohydrolase (EC 3.1.3.7), encoded by RAF_ORF0374. KEGG R00508.
- H(+) + 3'-phosphoadenosine-5'-phosphosulfate + ADP <=> adenosine 5'-phosphosulfate + ATP in the intracellular. ATP:adenylylsulfate 3'-phosphotransferase (EC 2.7.1.25), encoded by RAF_ORF0374. KEGG R00509.